# Protein biosynthesis > ribosome biogenesis > small ribosomal subunit (SSU) > SSU processome > pre-40S ribosomal subunit nuclear assembly > MPP10 module

Organism: Oryza alta
Source: MapMan bin assignment (PLAZA 5.0)

Protein biosynthesis > ribosome biogenesis > small ribosomal subunit (SSU) > SSU processome > pre-40S ribosomal subunit nuclear assembly > MPP10 module > assembly factor (Imp3) (2):
GWHGAZTO031938, GWHGAZTO045923

Protein biosynthesis > ribosome biogenesis > small ribosomal subunit (SSU) > SSU processome > pre-40S ribosomal subunit nuclear assembly > MPP10 module > assembly factor (Imp4) (1):
GWHGAZTO046753

Protein biosynthesis > ribosome biogenesis > small ribosomal subunit (SSU) > SSU processome > pre-40S ribosomal subunit nuclear assembly > MPP10 module > assembly factor (Mpp10) (4):
- GWHGAZTO065524
- GWHGAZTO013586
- GWHGAZTO062547
- GWHGAZTO010334

Identifier: 17.1.3.2.1.1
Parent bin: Protein biosynthesis > ribosome biogenesis > small ribosomal subunit (SSU) > SSU processome > pre-40S ribosomal subunit nuclear assembly
Child terms with annotated genes: Protein biosynthesis > ribosome biogenesis > small ribosomal subunit (SSU) > SSU processome > pre-40S ribosomal subunit nuclear assembly > MPP10 module > assembly factor (Imp3) (2); Protein biosynthesis > ribosome biogenesis > small ribosomal subunit (SSU) > SSU processome > pre-40S ribosomal subunit nuclear assembly > MPP10 module > assembly factor (Imp4) (1); Protein biosynthesis > ribosome biogenesis > small ribosomal subunit (SSU) > SSU processome > pre-40S ribosomal subunit nuclear assembly > MPP10 module > assembly factor (Mpp10) (4)
